A KEGG organism pathway
Organism: Agreia sp. COWG (Prokaryotes > Bacteria > Actinomycetota > Agreia)
Projected from a reference pathway through KEGG orthologs, so not all of it need apply to this organism.

Reaction sequence 1 (genes listed for only part of it)
Step 1: Phosphoenolpyruvate + D-Erythrose 4-phosphate => 2-Dehydro-3-deoxy-D-arabino-heptonate 7-phosphate. Phosphoenolpyruvate + D-Erythrose 4-phosphate + H2O <=> 2-Dehydro-3-deoxy-D-arabino-heptonate 7-phosphate + Orthophosphate (R01826, EC 2.5.1.54). Catalysed by 3-deoxy-7-phosphoheptulonate synthase: aroH (AGREI_1424).
Step 2: 2-Dehydro-3-deoxy-D-arabino-heptonate 7-phosphate => 3-Dehydroquinate. 2-Dehydro-3-deoxy-D-arabino-heptonate 7-phosphate <=> 3-Dehydroquinate + Orthophosphate (R03083, EC 4.2.3.4). Catalysed by 3-dehydroquinate synthase: aroB (AGREI_1587).
Step 3: 3-Dehydroquinate <=> 3-Dehydroshikimate. 3-Dehydroquinate <=> 3-Dehydroshikimate + H2O (R03084, EC 4.2.1.10). Catalysed by 3-dehydroquinate dehydratase II: yqhS (AGREI_1585).
Step 4: 3-Dehydroshikimate <=> Shikimate. Reaction R02413. No gene is listed for this step.
Step 5: Shikimate => Shikimate 3-phosphate. ATP + Shikimate <=> ADP + Shikimate 3-phosphate (R02412, EC 2.7.1.71). Catalysed by shikimate kinase: aroK (AGREI_1588).
Step 6: Shikimate 3-phosphate <=> 5-O-(1-Carboxyvinyl)-3-phosphoshikimate. Phosphoenolpyruvate + Shikimate 3-phosphate <=> Orthophosphate + 5-O-(1-Carboxyvinyl)-3-phosphoshikimate (R03460, EC 2.5.1.19). Catalysed by 3-phosphoshikimate 1-carboxyvinyltransferase: aroA (AGREI_1912).
Step 7: 5-O-(1-Carboxyvinyl)-3-phosphoshikimate => Chorismate. 5-O-(1-Carboxyvinyl)-3-phosphoshikimate <=> Chorismate + Orthophosphate (R01714, EC 4.2.3.5). Catalysed by chorismate synthase: aroF (AGREI_1589).

Reaction sequence 2
Step 1: Chorismate => Anthranilate. Chorismate + Ammonia <=> Anthranilate + Pyruvate + H2O (R00985, EC 4.1.3.27). Catalysed by anthranilate synthase component I: trpE (AGREI_1563). Alternatively: Chorismate + L-Glutamine <=> Anthranilate + Pyruvate + L-Glutamate (R00986, EC 4.1.3.27). Catalysed by anthranilate synthase component I: trpE.
Step 2: Anthranilate <=> N-(5-Phospho-D-ribosyl)anthranilate. N-(5-Phospho-D-ribosyl)anthranilate + Diphosphate <=> Anthranilate + 5-Phospho-alpha-D-ribose 1-diphosphate (R01073, EC 2.4.2.18). Catalysed by anthranilate phosphoribosyltransferase: trpD (AGREI_1466).
Step 3: N-(5-Phospho-D-ribosyl)anthranilate <=> 1-(2-Carboxyphenylamino)-1-deoxy-D-ribulose 5-phosphate (R03509, EC 5.3.1.24). Catalysed by phosphoribosylanthranilate isomerase: trpF (AGREI_3337); phosphoribosyl isomerase A: hisA (AGREI_1321).
Step 4: 1-(2-Carboxyphenylamino)-1-deoxy-D-ribulose 5-phosphate <=> Indoleglycerol phosphate. 1-(2-Carboxyphenylamino)-1-deoxy-D-ribulose 5-phosphate <=> Indoleglycerol phosphate + CO2 + H2O (R03508, EC 4.1.1.48). Catalysed by indole-3-glycerol phosphate synthase: trpC (AGREI_1560).
Step 5: Indoleglycerol phosphate <=> L-Tryptophan. L-Serine + Indoleglycerol phosphate <=> L-Tryptophan + D-Glyceraldehyde 3-phosphate + H2O (R02722, EC 4.2.1.20). Catalysed by tryptophan synthase alpha chain: trpA (AGREI_1558); tryptophan synthase beta chain: trpB (AGREI_1559).

Reaction sequence 3
Step 1: Chorismate <=> Prephenate (R01715, EC 5.4.99.5). Catalysed by chorismate mutase: AGREI_2725; chorismate mutase: AGREI_1419.
Step 2: Prephenate => Phenylpyruvate. Prephenate <=> Phenylpyruvate + H2O + CO2 (R01373, EC 4.2.1.51). Catalysed by prephenate dehydratase: pheA (AGREI_0267).
Step 3: Phenylpyruvate <=> L-Phenylalanine. L-Phenylalanine + 2-Oxoglutarate <=> Phenylpyruvate + L-Glutamate (R00694, EC 2.6.1.1, 2.6.1.9). Catalysed by aspartate aminotransferase: aspC (AGREI_0574); histidinol-phosphate aminotransferase: hisC (AGREI_1318), pat (AGREI_3227).

Reaction sequence 4
Step 1: Chorismate <=> Prephenate. Reaction R01715 (AGREI_2725, AGREI_1419), as in step 1 of reaction sequence 3.
Step 2: Prephenate <=> 3-(4-Hydroxyphenyl)pyruvate. Prephenate + NAD+ <=> 3-(4-Hydroxyphenyl)pyruvate + CO2 + NADH + H+ (R01728, EC 1.3.1.12). Catalysed by prephenate dehydrogenase: AGREI_1365.
Step 3: 3-(4-Hydroxyphenyl)pyruvate <=> L-Tyrosine. L-Tyrosine + 2-Oxoglutarate <=> 3-(4-Hydroxyphenyl)pyruvate + L-Glutamate (R00734, EC 2.6.1.1, 2.6.1.9). Catalysed by aspartate aminotransferase: aspC; histidinol-phosphate aminotransferase: hisC, pat.

Further reactions
L-Arogenate => L-Phenylalanine. L-Arogenate <=> L-Phenylalanine + H2O + CO2 (R00691, EC 4.2.1.51). Catalysed by prephenate dehydratase: pheA.
Indoleglycerol phosphate <=> Indole. Indoleglycerol phosphate <=> Indole + D-Glyceraldehyde 3-phosphate (R02340, EC 4.2.1.20). Catalysed by tryptophan synthase alpha chain: trpA; tryptophan synthase beta chain: trpB.
Indole => L-Tryptophan. L-Serine + Indole <=> L-Tryptophan + H2O (R00674, EC 4.2.1.20). Catalysed by tryptophan synthase alpha chain: trpA; tryptophan synthase beta chain: trpB.

The pathway described above: Phenylalanine, tyrosine and tryptophan biosynthesis - Agreia sp. COWG
KEGG pathway agx00400
Class: Metabolism > Amino acid metabolism
